# LOC104113931 targets

Organism: Nicotiana tomentosiformis
Source: PlantRegMap

Genes with the motif in their promoter (535):
LOC104084451, LOC104084780, LOC104084784, LOC104084806, LOC104084929, LOC104084978, LOC104085021, LOC104085213, LOC104085310, LOC104085369, LOC104085421, LOC104085426, LOC104085467, LOC104085722, LOC104085777, LOC104085826, LOC104085834, LOC104085848, LOC104085864, LOC104085908, LOC104085982, LOC104086106, LOC104086162, LOC104086199, LOC104086325,
LOC104086342, LOC104086381, LOC104086415, LOC104086443, LOC104086584, LOC104086663, LOC104086856, LOC104086899, LOC104086929, LOC104086988, LOC104087030, LOC104087041, LOC104087062, LOC104087106, LOC104087147, LOC104087239, LOC104087337, LOC104087553, LOC104087562, LOC104087566, LOC104087667, LOC104087672, LOC104087735, LOC104087790, LOC104087805,
LOC104087851, LOC104087936, LOC104087949, LOC104088157, LOC104088174, LOC104088210, LOC104088219, LOC104088413, LOC104088557, LOC104088647, LOC104088742, LOC104088747, LOC104088952, LOC104089205, LOC104089227, LOC104089601, LOC104089616, LOC104089668, LOC104089698, LOC104089707, LOC104089883, LOC104089890, LOC104089988, LOC104090052, LOC104090053,
LOC104090126, LOC104090251, LOC104090260, LOC104090363, LOC104090366, LOC104090474, LOC104090587, LOC104090725, LOC104090733, LOC104090782, LOC104090798, LOC104090913, LOC104091206, LOC104091485, LOC104091560, LOC104091562, LOC104091565, LOC104091658, LOC104091781, LOC104091792, LOC104091819, LOC104092015, LOC104092030, LOC104092162, LOC104092165,
LOC104092295, LOC104092311, LOC104092352, LOC104092372, LOC104092382, LOC104092394, LOC104092436, LOC104092508, LOC104092787, LOC104092810, LOC104092958, LOC104093326, LOC104093370, LOC104093440, LOC104093491, LOC104093694, LOC104093831, LOC104093905, LOC104093958, LOC104094000, LOC104094049, LOC104094206, LOC104094315, LOC104094396, LOC104094514,
LOC104094540, LOC104094542, LOC104094595, LOC104094726, LOC104094911, LOC104095053, LOC104095127, LOC104095198, LOC104095454, LOC104095460, LOC104095486, LOC104095511, LOC104095531, LOC104095857, LOC104095862, LOC104095906, LOC104096020, LOC104096096, LOC104096100, LOC104096142, LOC104096215, LOC104096241, LOC104096323, LOC104096447, LOC104096489,
LOC104096539, LOC104096649, LOC104096652, LOC104096665, LOC104096726, LOC104096741, LOC104096812, LOC104096997, LOC104097074, LOC104097086, LOC104097109, LOC104097111, LOC104097172, LOC104097173, LOC104097174, LOC104097180, LOC104097194, LOC104097279, LOC104097310, LOC104097350, LOC104097362, LOC104097408, LOC104097583, LOC104097599, LOC104097603,
LOC104097644, LOC104097701, LOC104097800, LOC104097823, LOC104097836, LOC104097878, LOC104097889, LOC104097904, LOC104097990, LOC104098041, LOC104098059, LOC104098117, LOC104098142, LOC104098240, LOC104098245, LOC104098258, LOC104098329, LOC104098340, LOC104098396, LOC104098399, LOC104098477, LOC104098517, LOC104098560, LOC104098571, LOC104098573,
LOC104098593, LOC104098659, LOC104098667, LOC104098713, LOC104098795, LOC104098829, LOC104099057, LOC104099066, LOC104099237, LOC104099265, LOC104099294, LOC104099310, LOC104099341, LOC104099370, LOC104099406, LOC104099550, LOC104099615, LOC104099724, LOC104099753, LOC104099809, LOC104099850, LOC104099949, LOC104100001, LOC104100015, LOC104100051,
LOC104100163, LOC104100172, LOC104100173, LOC104100182, LOC104100218, LOC104100423, LOC104100541, LOC104100625, LOC104100627, LOC104100665, LOC104100713, LOC104100840, LOC104100845, LOC104100977, LOC104101034, LOC104101054, LOC104101205, LOC104101335, LOC104101539, LOC104101609, LOC104101862, LOC104101944, LOC104102059, LOC104102063, LOC104102083,
LOC104102090, LOC104102228, LOC104102363, LOC104102392, LOC104102641, LOC104102763, LOC104102829, LOC104102865, LOC104102890, LOC104102895, LOC104102902, LOC104102937, LOC104102941, LOC104103098, LOC104103145, LOC104103208, LOC104103254, LOC104103297, LOC104103302, LOC104103355, LOC104103490, LOC104103784, LOC104103868, LOC104104043, LOC104104110,
LOC104104119, LOC104104129, LOC104104252, LOC104104397, LOC104104409, LOC104104414, LOC104104474, LOC104104543, LOC104104578, LOC104104635, LOC104104673, LOC104104776, LOC104104874, LOC104104875, LOC104104914, LOC104104931, LOC104105189, LOC104105230, LOC104105244, LOC104105425, LOC104105500, LOC104105535, LOC104105724, LOC104105731, LOC104105948,
LOC104106046, LOC104106081, LOC104106183, LOC104106199, LOC104106300, LOC104106318, LOC104106383, LOC104106395, LOC104106403, LOC104106428, LOC104106456, LOC104106602, LOC104106686, LOC104106714, LOC104106768, LOC104106778, LOC104106789, LOC104106794, LOC104106880, LOC104106983, LOC104107219, LOC104107245, LOC104107343, LOC104107503, LOC104107527,
LOC104107543, LOC104107566, LOC104107676, LOC104107691, LOC104107709, LOC104107914, LOC104107998, LOC104108097, LOC104108115, LOC104108116, LOC104108284, LOC104108375, LOC104108416, LOC104108627, LOC104108740, LOC104108744, LOC104108748, LOC104108761, LOC104108820, LOC104109267, LOC104109404, LOC104109447, LOC104109529, LOC104109541, LOC104109580,
LOC104109581, LOC104109762, LOC104109884, LOC104109893, LOC104109901, LOC104109908, LOC104109934, LOC104109971, LOC104110009, LOC104110072, LOC104110090, LOC104110110, LOC104110158, LOC104110200, LOC104110253, LOC104110296, LOC104110444, LOC104110483, LOC104110550, LOC104110658, LOC104110700, LOC104110757, LOC104110839, LOC104110849, LOC104110883,
LOC104111068, LOC104111134, LOC104111235, LOC104111386, LOC104111434, LOC104111531, LOC104111601, LOC104111610, LOC104111645, LOC104111694, LOC104111807, LOC104112010, LOC104112016, LOC104112071, LOC104112076, LOC104112078, LOC104112164, LOC104112217, LOC104112219, LOC104112278, LOC104112557, LOC104112579, LOC104112609, LOC104112619, LOC104112780,
LOC104112937, LOC104112969, LOC104113118, LOC104113237, LOC104113259, LOC104113347, LOC104113372, LOC104113459, LOC104113592, LOC104113613, LOC104113846, LOC104114041, LOC104114103, LOC104114121, LOC104114207, LOC104114238, LOC104114379, LOC104114406, LOC104114551, LOC104114594, LOC104114678, LOC104114773, LOC104114834, LOC104114937, LOC104115029,
LOC104115060, LOC104115100, LOC104115139, LOC104115196, LOC104115256, LOC104115273, LOC104115393, LOC104115400, LOC104115478, LOC104115497, LOC104115557, LOC104115670, LOC104115845, LOC104115901, LOC104115964, LOC104115982, LOC104115985, LOC104115990, LOC104116073, LOC104116074, LOC104116105, LOC104116113, LOC104116236, LOC104116292, LOC104116337,
LOC104116504, LOC104116601, LOC104116677, LOC104116729, LOC104116758, LOC104116805, LOC104116906, LOC104116984, LOC104117078, LOC104117250, LOC104117279, LOC104117289, LOC104117374, LOC104117693, LOC104117717, LOC104117752, LOC104117760, LOC104117787, LOC104117853, LOC104117854, LOC104117916, LOC104117923, LOC104117926, LOC104117943, LOC104117981,
LOC104118101, LOC104118225, LOC104118303, LOC104118464, LOC104118476, LOC104118483, LOC104118582, LOC104118597, LOC104118695, LOC104118801, LOC104118805, LOC104118835, LOC104118858, LOC104118984, LOC104119012, LOC104119091, LOC104119123, LOC104119195, LOC104119247, LOC104119277, LOC104119352, LOC104119358, LOC104119454, LOC104119505, LOC104119520,
LOC104119621, LOC104119634, LOC104119738, LOC104119751, LOC104119775, LOC104120069, LOC104120451, LOC104120503, LOC104120573, LOC104120580, LOC104120678, LOC104120902, LOC104120906, LOC104120943, LOC104120955, LOC104120999, LOC104121062, LOC104121064, LOC104121073, LOC104121194, LOC104121206, LOC104121250, LOC104121526, LOC104121537, LOC104121689,
petB, psbH, psbN, TRNAK-UUU, TRNAL-CAA, TRNAL-UAA, TRNAS-AGA, TRNAT-UGU, TRNAV-AAC, TRNAV-CAC
